Organism: Manihot esculenta
Source: MapMan bin assignment (MapMan store resource 540)

Genes assigned to this bin (1):
- LOC110604215 (oxygen-dependent coproporphyrinogen-III oxidase, chloroplastic)

MapMan bin: Coenzyme metabolism > tetrapyrrole biosynthesis > protoporphyrin IX formation > coproporphyrinogen III oxidase activities > oxygen-dependent coproporphyrinogen III oxidase (HemF)
Identifier: 7.12.4.2.1
Parent bin: Coenzyme metabolism > tetrapyrrole biosynthesis > protoporphyrin IX formation > coproporphyrinogen III oxidase activities
